A KEGG organism pathway
Organism: Opitutaceae bacterium TAV5 (Prokaryotes > Bacteria > Verrucomicrobiota > unclassified Opitutaceae)
Projected from a reference pathway through KEGG orthologs, so not all of it need apply to this organism.

Reaction sequence 1
1) 5-(2-Hydroxyethyl)-4-methylthiazole => 4-Methyl-5-(2-phosphooxyethyl)thiazole. ATP + 5-(2-Hydroxyethyl)-4-methylthiazole <=> ADP + 4-Methyl-5-(2-phosphooxyethyl)thiazole (R04448, EC 2.7.1.50). Catalysed by hydroxyethylthiazole kinase: OPIT5_22965.
2) New starting compound: 4-Amino-5-hydroxymethyl-2-methylpyrimidine => 4-Amino-2-methyl-5-(phosphooxymethyl)pyrimidine. ATP + 4-Amino-5-hydroxymethyl-2-methylpyrimidine <=> ADP + 4-Amino-2-methyl-5-(phosphooxymethyl)pyrimidine (R03471, EC 2.7.1.49). Catalysed by hydroxymethylpyrimidine/phosphomethylpyrimidine kinase: OPIT5_22975.
3) 4-Amino-2-methyl-5-(phosphooxymethyl)pyrimidine => 4-Amino-5-hydroxymethyl-2-methylpyrimidine diphosphate. ATP + 4-Amino-2-methyl-5-(phosphooxymethyl)pyrimidine <=> ADP + 4-Amino-5-hydroxymethyl-2-methylpyrimidine diphosphate (R04509, EC 2.7.4.7). Catalysed by hydroxymethylpyrimidine/phosphomethylpyrimidine kinase: OPIT5_22975.
4) 4-Amino-5-hydroxymethyl-2-methylpyrimidine diphosphate + 4-Methyl-5-(2-phosphooxyethyl)thiazole => Thiamin monophosphate. 4-Amino-5-hydroxymethyl-2-methylpyrimidine diphosphate + 4-Methyl-5-(2-phosphooxyethyl)thiazole <=> Diphosphate + Thiamin monophosphate (R03223, EC 2.5.1.3). Catalysed by thiamine-phosphate pyrophosphorylase: OPIT5_01385, OPIT5_22970.

Reaction sequence 2 (genes listed for only part of it)
1) Sulfur-carrier protein => Adenylyl-[sulfur-carrier protein]. Reaction R07459. No gene is listed for this step.
2) Adenylyl-[sulfur-carrier protein] => Thiocarboxy-[sulfur-carrier protein]. Reaction R07461. No gene is listed for this step.
3) New starting compound: L-Tyrosine => Iminoglycine. L-Tyrosine + S-Adenosyl-L-methionine + Reduced acceptor <=> Iminoglycine + 4-Cresol + 5'-Deoxyadenosine + L-Methionine + Acceptor (R10246, EC 4.1.99.19). Catalysed by 2-iminoacetate synthase: thiH (OPIT5_01395).
4) 1-Deoxy-D-xylulose 5-phosphate + Iminoglycine + Thiocarboxy-[sulfur-carrier protein] => 2-[(2R,5Z)-2-Carboxy-4-methylthiazol-5(2H)-ylidene]ethyl phosphate. 1-Deoxy-D-xylulose 5-phosphate + Iminoglycine + Thiocarboxy-[sulfur-carrier protein] <=> 2-[(2R,5Z)-2-Carboxy-4-methylthiazol-5(2H)-ylidene]ethyl phosphate + Sulfur-carrier protein + 2 H2O (R10247, EC 2.8.1.10). Catalysed by thiazole synthase: OPIT5_01390.
5) 2-[(2R,5Z)-2-Carboxy-4-methylthiazol-5(2H)-ylidene]ethyl phosphate => 2-(2-Carboxy-4-methylthiazol-5-yl)ethyl phosphate. Reaction R09977. No gene is listed for this step.
6) New starting compound: Aminoimidazole ribotide => 4-Amino-2-methyl-5-(phosphooxymethyl)pyrimidine. Aminoimidazole ribotide + S-Adenosyl-L-methionine <=> 4-Amino-2-methyl-5-(phosphooxymethyl)pyrimidine + 5'-Deoxyadenosine + L-Methionine + Formate + CO (R03472, EC 4.1.99.17). Catalysed by phosphomethylpyrimidine synthase: OPIT5_01375.
7) 4-Amino-2-methyl-5-(phosphooxymethyl)pyrimidine => 4-Amino-5-hydroxymethyl-2-methylpyrimidine diphosphate. Reaction R04509 (OPIT5_22975), as in step 3 of reaction sequence 1.
8) 4-Amino-5-hydroxymethyl-2-methylpyrimidine diphosphate + 2-(2-Carboxy-4-methylthiazol-5-yl)ethyl phosphate => Thiamin monophosphate. 4-Amino-5-hydroxymethyl-2-methylpyrimidine diphosphate + 2-(2-Carboxy-4-methylthiazol-5-yl)ethyl phosphate <=> Thiamin monophosphate + Diphosphate + CO2 (R10712, EC 2.5.1.3). Catalysed by thiamine-phosphate pyrophosphorylase: OPIT5_01385, OPIT5_22970.
9) Thiamin monophosphate => Thiamin diphosphate. ATP + Thiamin monophosphate <=> ADP + Thiamin diphosphate (R00617, EC 2.7.4.16). Catalysed by thiamine-monophosphate kinase: OPIT5_23005.

Further reactions
- Thiamin monophosphate => Thiamine. Thiamin monophosphate + H2O <=> Thiamine + Orthophosphate (R02135, EC 3.1.3.1, 3.1.3.100). Catalysed by alkaline phosphatase: OPIT5_18175; ribosome biogenesis GTPase / thiamine phosphate phosphatase: OPIT5_11660.
- Thiamin diphosphate => Thiamin monophosphate. Thiamin diphosphate + H2O <=> Thiamin monophosphate + Orthophosphate (R00615, EC 3.6.1.-). Catalysed by ribosome biogenesis GTPase / thiamine phosphate phosphatase: OPIT5_11660.
- Thiamin diphosphate => Thiamin triphosphate. Thiamin diphosphate + ADP <=> Thiamin triphosphate + AMP (R11319, EC 2.7.4.3). Catalysed by adenylate kinase: OPIT5_02320, OPIT5_26355.
- D-Glyceraldehyde 3-phosphate + Pyruvate => 1-Deoxy-D-xylulose 5-phosphate. Pyruvate + D-Glyceraldehyde 3-phosphate <=> 1-Deoxy-D-xylulose 5-phosphate + CO2 (R05636, EC 2.2.1.7). Catalysed by 1-deoxy-D-xylulose-5-phosphate synthase: OPIT5_17245.
- [Enzyme]-cysteine + L-Cysteine => [Enzyme]-S-sulfanylcysteine. [Enzyme]-cysteine + L-Cysteine <=> [Enzyme]-S-sulfanylcysteine + L-Alanine (R07460, EC 2.8.1.7). Catalysed by cysteine desulfurase: OPIT5_00545.

This pathway is Thiamine metabolism - Opitutaceae bacterium TAV5.
KEGG pathway obt00730
Class: Metabolism > Metabolism of cofactors and vitamins

Modules complete in this genome
- Thiamine salvage pathway, HMP/HET => TMP (M00899)
